L-phenylalanine biosynthesis in Paenirhodobacter enshiensis

Class: Amino-acid biosynthesis. Proteins placed by automatic annotation (unreviewed entries).

Sub-pathway: phenylpyruvate from prephenate
Step 1 of 1: prephenate dehydratase (EC 4.2.1.51). Genes: CG50_03195 (A0A086Y8Y0)
  prephenate + H(+) = 3-phenylpyruvate + CO2 + H2O [RHEA:21648]
